Pathway: Valine, leucine and isoleucine biosynthesis - Xanthomonas vesicatoria
KEGG pathway xve00290
Organism: Xanthomonas vesicatoria (Prokaryotes > Bacteria > other Gammaproteobacteria > Xanthomonas)
Projected from a reference pathway through KEGG orthologs, so not all of it need apply to this organism.
Class: Metabolism > Amino acid metabolism

Valine/isoleucine biosynthesis, pyruvate => valine / 2-oxobutanoate => isoleucine (module M00019, complete in this genome):
1. Pyruvate => (S)-2-Acetolactate. (S)-2-Acetolactate + CO2 <=> 2 Pyruvate (R00226, EC 2.2.1.6). Catalysed by acetolactate synthase I/II/III large subunit: BJD12_08255; acetolactate synthase II small subunit: BJD12_08260.
2. (S)-2-Acetolactate <=> 3-Hydroxy-3-methyl-2-oxobutanoic acid (R05071, EC 1.1.1.86). Catalysed by ketol-acid reductoisomerase: BJD12_08250.
3. 3-Hydroxy-3-methyl-2-oxobutanoic acid <=> (R)-2,3-Dihydroxy-3-methylbutanoate. (R)-2,3-Dihydroxy-3-methylbutanoate + NADP+ <=> 3-Hydroxy-3-methyl-2-oxobutanoic acid + NADPH + H+ (R04440, EC 1.1.1.86). Catalysed by ketol-acid reductoisomerase: BJD12_08250.
Alternative to steps 2-3: (S)-2-Acetolactate => (R)-2,3-Dihydroxy-3-methylbutanoate. (R)-2,3-Dihydroxy-3-methylbutanoate + NADP+ <=> (S)-2-Acetolactate + NADPH + H+ (R04439, EC 1.1.1.86). Catalysed by ketol-acid reductoisomerase: BJD12_08250.
4. (R)-2,3-Dihydroxy-3-methylbutanoate => 3-Methyl-2-oxobutanoic acid. (R)-2,3-Dihydroxy-3-methylbutanoate <=> 3-Methyl-2-oxobutanoic acid + H2O (R04441, EC 4.2.1.9). Catalysed by dihydroxy-acid dehydratase: BJD12_14455.
5. 3-Methyl-2-oxobutanoic acid => L-Valine. L-Valine + 2-Oxoglutarate <=> 3-Methyl-2-oxobutanoic acid + L-Glutamate (R01214, EC 2.6.1.42). Catalysed by branched-chain amino acid aminotransferase: BJD12_17550.
6. New starting compound: 2-Oxobutanoate => (S)-2-Aceto-2-hydroxybutanoate. Pyruvate + 2-Oxobutanoate <=> (S)-2-Aceto-2-hydroxybutanoate + CO2 (R08648, EC 2.2.1.6). Catalysed by acetolactate synthase I/II/III large subunit: BJD12_08255; acetolactate synthase II small subunit: BJD12_08260.
7. (S)-2-Aceto-2-hydroxybutanoate <=> (R)-3-Hydroxy-3-methyl-2-oxopentanoate (R05069, EC 1.1.1.86). Catalysed by ketol-acid reductoisomerase: BJD12_08250.
8. (R)-3-Hydroxy-3-methyl-2-oxopentanoate <=> (R)-2,3-Dihydroxy-3-methylpentanoate. (R)-2,3-Dihydroxy-3-methylpentanoate + NADP+ <=> (R)-3-Hydroxy-3-methyl-2-oxopentanoate + NADPH + H+ (R05068, EC 1.1.1.86). Catalysed by ketol-acid reductoisomerase: BJD12_08250.
9. (R)-2,3-Dihydroxy-3-methylpentanoate => (S)-3-Methyl-2-oxopentanoic acid. (R)-2,3-Dihydroxy-3-methylpentanoate <=> (S)-3-Methyl-2-oxopentanoic acid + H2O (R05070, EC 4.2.1.9). Catalysed by dihydroxy-acid dehydratase: BJD12_14455.
10. (S)-3-Methyl-2-oxopentanoic acid => L-Isoleucine. L-Isoleucine + 2-Oxoglutarate <=> (S)-3-Methyl-2-oxopentanoic acid + L-Glutamate (R02199, EC 2.6.1.42). Catalysed by branched-chain amino acid aminotransferase: BJD12_17550.

Leucine biosynthesis, 2-oxoisovalerate => 2-oxoisocaproate (module M00432, complete in this genome):
1. 3-Methyl-2-oxobutanoic acid + Acetyl-CoA => alpha-Isopropylmalate. alpha-Isopropylmalate + CoA <=> Acetyl-CoA + 3-Methyl-2-oxobutanoic acid + H2O (R01213, EC 2.3.3.13). Catalysed by 2-isopropylmalate synthase: BJD12_08270.
2. alpha-Isopropylmalate <=> (2R,3S)-3-Isopropylmalate. alpha-Isopropylmalate <=> 2-Isopropylmaleate + H2O (R03968, EC 4.2.1.33). Catalysed by 3-isopropylmalate/(R)-2-methylmalate dehydratase large subunit: BJD12_08295; 3-isopropylmalate/(R)-2-methylmalate dehydratase small subunit: BJD12_08290. Then: (2R,3S)-3-Isopropylmalate <=> 2-Isopropylmaleate + H2O (R04001, EC 4.2.1.33). Catalysed by 3-isopropylmalate/(R)-2-methylmalate dehydratase large subunit: BJD12_08295; 3-isopropylmalate/(R)-2-methylmalate dehydratase small subunit: BJD12_08290.
3. (2R,3S)-3-Isopropylmalate => 4-Methyl-2-oxopentanoate. (2R,3S)-3-Isopropylmalate + NAD+ <=> (2S)-2-Isopropyl-3-oxosuccinate + NADH + H+ (R04426, EC 1.1.1.85). Catalysed by 3-isopropylmalate dehydrogenase: BJD12_08280. Then: 4-Methyl-2-oxopentanoate + CO2 <=> (2S)-2-Isopropyl-3-oxosuccinate (R01652). Non-enzymatic.

Isoleucine biosynthesis, pyruvate => 2-oxobutanoate (module M00535, partly present):
1. Pyruvate => (R)-2-Methylmalate. Reaction R07399. No gene is listed for this step.
2. (R)-2-Methylmalate => 2-Methylmaleate. (R)-2-Methylmalate <=> 2-Methylmaleate + H2O (R03896, EC 4.2.1.35). Catalysed by 3-isopropylmalate/(R)-2-methylmalate dehydratase large subunit: BJD12_08295; 3-isopropylmalate/(R)-2-methylmalate dehydratase small subunit: BJD12_08290.
3. 2-Methylmaleate => D-erythro-3-Methylmalate. 2-Methylmaleate + H2O <=> D-erythro-3-Methylmalate (R03898, EC 4.2.1.35). Catalysed by 3-isopropylmalate/(R)-2-methylmalate dehydratase large subunit: BJD12_08295; 3-isopropylmalate/(R)-2-methylmalate dehydratase small subunit: BJD12_08290.
4. D-erythro-3-Methylmalate => 2-Oxobutanoate. 2-Oxobutanoate + CO2 + NADH + H+ <=> D-erythro-3-Methylmalate + NAD+ (R00994, EC 1.1.1.85). Catalysed by 3-isopropylmalate dehydrogenase: BJD12_08280.

Further reactions:
L-Threonine => 2-Oxobutanoate. L-Threonine <=> 2-Oxobutanoate + Ammonia (R00996, EC 4.3.1.19). Catalysed by threonine dehydratase: BJD12_08265, BJD12_14630.
3-Methyl-2-oxobutanoic acid <=> L-Valine. L-Valine + Pyruvate <=> 3-Methyl-2-oxobutanoic acid + L-Alanine (R01215, EC 2.6.1.66). Catalysed by alanine-synthesizing transaminase: BJD12_08470.
3-Methyl-2-oxobutanoic acid => L-Valine. L-Valine + H2O + NAD+ <=> 3-Methyl-2-oxobutanoic acid + Ammonia + NADH + H+ (R01434, EC 1.4.1.9). Catalysed by leucine dehydrogenase: BJD12_20135.
(S)-3-Methyl-2-oxopentanoic acid => L-Isoleucine. L-Isoleucine + NAD+ + H2O <=> (S)-3-Methyl-2-oxopentanoic acid + Ammonia + NADH + H+ (R02196, EC 1.4.1.9). Catalysed by leucine dehydrogenase: BJD12_20135.
L-Leucine <=> 4-Methyl-2-oxopentanoate. L-Leucine + H2O + NAD+ <=> 4-Methyl-2-oxopentanoate + Ammonia + NADH + H+ (R01088, EC 1.4.1.9). Catalysed by leucine dehydrogenase: BJD12_20135.
L-Leucine <=> 4-Methyl-2-oxopentanoate. L-Leucine + 2-Oxoglutarate <=> 4-Methyl-2-oxopentanoate + L-Glutamate (R01090, EC 2.6.1.42). Catalysed by branched-chain amino acid aminotransferase: BJD12_17550.

Modules complete in this genome:
Valine/isoleucine biosynthesis, pyruvate => valine / 2-oxobutanoate => isoleucine (M00019)
Isoleucine biosynthesis, threonine => 2-oxobutanoate => isoleucine (M00570)
Leucine biosynthesis, 2-oxoisovalerate => 2-oxoisocaproate (M00432)
